Organism: Durio zibethinus
Source: MapMan bin assignment (PLAZA 5.0)

Catalytic subunit alpha (2):
Duzib187G1255, Duzib147G1368

Regulatory subunit beta (11):
Duzib150G0408, Duzib168G1572, Duzib192G0203, Duzib160G0433, Duzib211G0629, Duzib235G0098, Duzib138G1696, Duzib170G0554, Duzib168G1648, Duzib168G1552, Duzib150G0924

Regulatory subunit gamma (4):
Duzib052G1128, Duzib205G0683, Duzib248G0957, Duzib251G0381

Regulatory subunit betagamma (5):
Duzib177G0180, Duzib052G0601, Duzib128G0464, Duzib212G0315, Duzib151G0890

MapMan bin: Protein modification > phosphorylation > CAMK protein kinase superfamily > SNF1-related SnRK1 kinase complex
Identifier: 18.4.5.1
Parent bin: Protein modification > phosphorylation > CAMK protein kinase superfamily
Child terms with annotated genes: Protein modification > phosphorylation > CAMK protein kinase superfamily > SNF1-related SnRK1 kinase complex > catalytic subunit alpha (2); Protein modification > phosphorylation > CAMK protein kinase superfamily > SNF1-related SnRK1 kinase complex > regulatory subunit beta (11); Protein modification > phosphorylation > CAMK protein kinase superfamily > SNF1-related SnRK1 kinase complex > regulatory subunit gamma (4); Protein modification > phosphorylation > CAMK protein kinase superfamily > SNF1-related SnRK1 kinase complex > regulatory subunit betagamma (5)
